A KEGG organism pathway
Organism: Corynebacterium faecale (Prokaryotes > Bacteria > Actinomycetota > Corynebacterium)
Genes are placed on KEGG's reference pathway by orthology. The organism may not use every step.

[Genes]
  CFAEC_03560: 16S ribosomal RNA [K01977]
  CFAEC_06740: 16S ribosomal RNA [K01977]
  CFAEC_11150: 16S ribosomal RNA [K01977]
  CFAEC_13010: 16S ribosomal RNA [K01977]
  CFAEC_13060: 16S ribosomal RNA [K01977]
  CFAEC_03565: 23S ribosomal RNA [K01980]
  CFAEC_06745: 23S ribosomal RNA [K01980]
  CFAEC_11145: 23S ribosomal RNA [K01980]
  CFAEC_13005: 23S ribosomal RNA [K01980]
  CFAEC_13055: 23S ribosomal RNA [K01980]
  CFAEC_03570: 5S ribosomal RNA [K01985]
  CFAEC_06750: 5S ribosomal RNA [K01985]
  CFAEC_11140: 5S ribosomal RNA [K01985]
  CFAEC_13000: 5S ribosomal RNA [K01985]
  CFAEC_13050: 5S ribosomal RNA [K01985]
  rpsA (CFAEC_06400): 30S ribosomal protein S1 [K02945]
  rpsB (CFAEC_08735): 30S ribosomal protein S2 [K02967]
  rpsC (CFAEC_02155): 30S ribosomal protein S3 [K02982]
  rpsD (CFAEC_02380): 30S ribosomal protein S4 [K02986]
  rpsE (CFAEC_02285): 30S ribosomal protein S5 [K02988]
  rpsF (CFAEC_13130): 30S ribosomal protein S6 [K02990]
  rpsG (CFAEC_02090): 30S ribosomal protein S7 [K02992]
  rpsH (CFAEC_02270): 30S ribosomal protein S8 [K02994]
  rpsI (CFAEC_02460): 30S ribosomal protein S9 [K02996]
  rpsJ (CFAEC_02120): 30S ribosomal protein S10 [K02946]
  rpsK (CFAEC_02375): 30S ribosomal protein S11 [K02948]
  rpsL (CFAEC_02085): 30S ribosomal protein S12 [K02950]
  rpsM (CFAEC_02370): 30S ribosomal protein S13 [K02952]
  rpsN (CFAEC_03865): 30S ribosomal protein S14 [K02954]
  rpsO (CFAEC_08475): 30S ribosomal protein S15 [K02956]
  rpsP (CFAEC_08890): 30S ribosomal protein S16 [K02959]
  rpsQ (CFAEC_02170): 30S ribosomal protein S17 [K02961]
  rpsR1 (CFAEC_03860): 30S ribosomal protein S18 1 [K02963]
  rpsS (CFAEC_02145): 30S ribosomal protein S19 [K02965]
  rpsT (CFAEC_10310): 30S ribosomal protein S20 [K02968]
  rplA (CFAEC_02025): 50S ribosomal protein L1 [K02863]
  rplB (CFAEC_02140): 50S ribosomal protein L2 [K02886]
  rplC (CFAEC_02125): 50S ribosomal protein L3 [K02906]
  rplD (CFAEC_02130): 50S ribosomal protein L4 [K02926]
  rplE (CFAEC_02190): 50S ribosomal protein L5 [K02931]
  rplF (CFAEC_02275): 50S ribosomal protein L6 [K02933]
  rplI (CFAEC_13120): 50S ribosomal protein L9 [K02939]
  rplJ (CFAEC_02055): 50S ribosomal protein L10 [K02864]
  rplK (CFAEC_02020): 50S ribosomal protein L11 [K02867]
  rplL (CFAEC_02060): 50S ribosomal protein L7/L12 [K02935]
  rplM (CFAEC_02455): 50S ribosomal protein L13 [K02871]
  rplN (CFAEC_02180): 50S ribosomal protein L14 [K02874]
  rplO (CFAEC_02295): 50S ribosomal protein L15 [K02876]
  rplP (CFAEC_02160): 50S ribosomal protein L16 [K02878]
  rplQ (CFAEC_02390): 50S ribosomal protein L17 [K02879]
  rplR (CFAEC_02280): 50S ribosomal protein L18 [K02881]
  rplS (CFAEC_08820): 50S ribosomal protein L19 [K02884]
  rplT (CFAEC_06600): 50S ribosomal protein L20 [K02887]
  rplU (CFAEC_10425): 50S ribosomal protein L21 [K02888]
  rplV (CFAEC_02150): 50S ribosomal protein L22 [K02890]
  rplW (CFAEC_02135): 50S ribosomal protein L23 [K02892]
  rplX (CFAEC_02185): 50S ribosomal protein L24 [K02895]
  ctc (CFAEC_04175): General stress protein CTC [K02897]
  rpmA (CFAEC_10420): 50S ribosomal protein L27 [K02899]
  rpmB (CFAEC_03875): 50S ribosomal protein L28 [K02902]
  rpmC (CFAEC_02165): 50S ribosomal protein L29 [K02904]
  rpmD (CFAEC_02290): 50S ribosomal protein L30 [K02907]
  rpmE2 (CFAEC_03890): 50S ribosomal protein L31 type [K02909]
  CFAEC_03895: 50S ribosomal protein L32 [K02911]
  rpmG2 (CFAEC_03870): 50S ribosomal protein L33 2 [K02913]
  rpmH (CFAEC_13620): 50S ribosomal protein L34 [K02914]
  CFAEC_06595: 50S ribosomal protein L35 [K02916]
  ykgO (CFAEC_11065): 50S ribosomal protein L36 2 [K02919]

This pathway is Ribosome - Corynebacterium faecale.
KEGG pathway cfac03010
Class: Genetic Information Processing > Translation
